Organism: Helianthus annuus
Source: MapMan bin assignment (PLAZA 5.0)

Genes assigned to this bin (1):
- HanXRQChr08g0213371

MapMan bin: RNA processing > RNA modification > N6-threonylcarbamoylation > KEOPS/EKC threonylcarbamoyl-AMP synthase complex > component BUD32
Identifier: 16.5.2.2.2
Parent bin: RNA processing > RNA modification > N6-threonylcarbamoylation > KEOPS/EKC threonylcarbamoyl-AMP synthase complex
